GlycosylTransferase family GT52
===============================

CAZy family.
Activities in Family: CMP-NeuAc: β-galactoside α-2,6-sialyltransferase (EC 2.4.3.1); CMP-Neu5Ac: β-galactoside α-2,3-sialyltransferase (EC 2.4.3.4); CMP-Neu5Ac: N-acetyllactoside α-2,3-sialyltransferase (EC 2.4.3.6);
Mechanism: Inverting

Characterized enzymes:
α-2,3-sialyltransferase (Lst), EC 2.4.3.4 - Neisseria gonorrhoeae F62; GenBank AAC44539.1; UniProt P72074
bifunctional CMP-N-acetylneuraminate : lacto-N-neotetraose α-2,3-sialyltrasferase / L1 LOS α-2,6-sialyltransferase (Lst;NGO_1081), EC 2.4.3.1, 2.4.3.6 - Neisseria gonorrhoeae FA 1090; GenBank AAW89748.1; UniProt Q3B9W3, Q5F7T9
CMP-Neu: (LOS) β-galactosamide α-2,3-sialyltransferase (NST), EC 2.4.3.4 - Neisseria meningitidis 126E, NRCC 4010; GenBank AAC44544.2; UniProt P72097; PDB 2YK4, 2YK5, 2YK6, 2YK7
α-2,3-sialyltransferase, EC 2.4.3.4 - Neisseria meningitidis 406Y, NRCC 4030; GenBank AAC44543.1; UniProt P72097
CMP-Neu5Ac: β-galactoside α-2,3-sialyltransferase (NMB0922), EC 2.4.3.4 - Neisseria meningitidis MC58; GenBank AAC44541.1; UniProt P72097
CMP-Neu5Ac: [glycolipid] α-2,3-sialyltransferase 2 (Lst; PmST2; PM0508), EC 2.4.3.4 - Pasteurella multocida subsp. multocida str. Pm70; GenBank AAK02592.1; UniProt Q9CNC4